Phosphatidylglycerol biosynthesis in Paenacidovorax caeni

Class: Phospholipid metabolism. Proteins placed by automatic annotation (unreviewed entries).

Sub-pathway: phosphatidylglycerol from CDP-diacylglycerol
Step 2 of 2: phosphatidylglycerophosphatase (EC 3.1.3.27). Genes: SAMN04489707_101833 (A0A1I7IQM7)
  a 1,2-diacyl-sn-glycero-3-phospho-(1'-sn-glycero-3'-phosphate) + H2O = a 1,2-diacyl-sn-glycero-3-phospho-(1'-sn-glycerol) + phosphate [RHEA:33751]
